Organism: Lotus japonicus
Source: MapMan bin assignment (PLAZA 5.0)

Genes assigned to this bin (2):
- Lj2g0022865
- Lj2g0024314

MapMan bin: Carbohydrate metabolism > mannose metabolism > phosphosugar phosphatase
Identifier: 3.6.4
Parent bin: Carbohydrate metabolism > mannose metabolism
